Biotin biosynthesis in Abyssibius alkaniclasticus 960558

Genome GCF_020447305.1 (Alphaproteobacteria); 5 of 8 orthologous groups present.

- UbiE, Ubiquinone/menaquinone biosynthesis C-methylase UbiE/MenG (COG2226): LGT41_RS00140 (WP_274127960.1, 222 aa), LGT41_RS01680 (WP_274128273.1, 276 aa), LGT41_RS04675 (WP_274128918.1, 202 aa), LGT41_RS05845 (WP_274129175.1, 247 aa), LGT41_RS08315 (WP_274126406.1, 141 aa), LGT41_RS08345 (WP_274126412.1, 268 aa), LGT41_RS09620 (WP_274126662.1, 207 aa), LGT41_RS14330 (WP_274127596.1, 264 aa)
- CypX, Cytochrome P450 (COG2124; EC 1.14.14.46): LGT41_RS00155 (WP_274127963.1, 462 aa), LGT41_RS01820 (WP_274128298.1, 325 aa), LGT41_RS13470 (WP_274127422.1, 390 aa)
- BioF, 7-keto-8-aminopelargonate synthetase (COG0156; EC 2.3.1.47): LGT41_RS08200 (WP_274129693.1, 404 aa), LGT41_RS12400 (WP_274127196.1, 407 aa)
- BioA, Adenosylmethionine-8-amino-7-oxononanoate aminotransferase (COG0161; EC 2.6.1.62): LGT41_RS05430 (WP_274129069.1, 439 aa), LGT41_RS07735 (WP_274129551.1, 438 aa), LGT41_RS08335 (WP_274126410.1, 463 aa), LGT41_RS09055 (WP_274126554.1, 458 aa), LGT41_RS11100 (WP_274126951.1, 442 aa), LGT41_RS13775 (WP_274127483.1, 469 aa)
- BirA2, Biotin-protein ligase (COG0340; EC 6.3.4.15): LGT41_RS13175 (WP_274127366.1, 250 aa)
Not found in this genome: BioW (COG1424), BioD (COG0132), BioB (COG0502)
